Thiamine diphosphate biosynthesis in Undibacter mobilis

Class: Cofactor biosynthesis. Proteins placed by automatic annotation (unreviewed entries).

Sub-pathway: 4-methyl-5-(2-phosphoethyl)-thiazole from 5-(2-hydroxyethyl)-4-methylthiazole
Step 1 of 1: hydroxyethylthiazole kinase (EC 2.7.1.50). Genes: thiM (DXH78_11460, A0A371BBY7)
  5-(2-hydroxyethyl)-4-methylthiazole + ATP = 4-methyl-5-(2-phosphooxyethyl)-thiazole + ADP + H(+) [RHEA:24212]

Sub-pathway: thiamine phosphate from 4-amino-2-methyl-5-diphosphomethylpyrimidine and 4-methyl-5-(2-phosphoethyl)-thiazole
Step 1 of 1: thiamine phosphate synthase (EC 2.5.1.3). Genes: thiE (DXH78_11465, A0A371BC12)
  4-methyl-5-(2-phosphooxyethyl)-thiazole + 4-amino-2-methyl-5-(diphosphooxymethyl)pyrimidine + H(+) = thiamine phosphate + diphosphate [RHEA:22328]
  2-(2-carboxy-4-methylthiazol-5-yl)ethyl phosphate + 4-amino-2-methyl-5-(diphosphooxymethyl)pyrimidine + 2 H(+) = thiamine phosphate + CO2 + diphosphate [RHEA:47848]
  2-[(2R,5Z)-2-carboxy-4-methylthiazol-5(2H)-ylidene]ethyl phosphate + 4-amino-2-methyl-5-(diphosphooxymethyl)pyrimidine + 2 H(+) = thiamine phosphate + CO2 + diphosphate [RHEA:47844]

Sub-pathway: thiamine diphosphate from thiamine phosphate
Step 1 of 1: thiamine-phosphate kinase (EC 2.7.4.16). Genes: thiL (DXH78_19195, A0A371B1C8)
  thiamine phosphate + ATP = thiamine diphosphate + ADP [RHEA:15913]

Not placed at a step:
Member: phosphomethylpyrimidine synthase (EC 4.1.99.17). Genes: thiC (DXH78_09905, A0A371BB72)
  5-amino-1-(5-phospho-beta-D-ribosyl)imidazole + S-adenosyl-L-methionine = 4-amino-2-methyl-5-(phosphooxymethyl)pyrimidine + CO + 5'-deoxyadenosine + formate + L-methionine + 3 H(+) [RHEA:24840]
Other members. Genes: thiD (DXH78_11470, A0A371BC79)
